# Two-component system - Gordonia rubripertincta
KEGG pathway gru02020
Organism: Gordonia rubripertincta (Prokaryotes > Bacteria > Actinomycetota > Gordonia)
Genes are placed on KEGG's reference pathway by orthology. The organism may not use every step.
Class: Environmental Information Processing > Signal transduction

Two-component signal transduction systems enable bacteria to sense, respond, and adapt to changes in their environment or in their intracellular state. Each two-component system consists of a sensor protein-histidine kinase (HK) and a response regulator (RR). In the prototypical two-component pathway, the sensor HK phosphorylates its own conserved His residue in response to a signal(s) in the environment. Subsequently, the phosphoryl group of HK is transferred onto a specific Asp residue on the RR. The activated RR can then effect changes in cellular physiology, often by regulating gene expression. Two-component pathways thus often enable cells to sense and respond to stimuli by inducing changes in transcription.

## Interactions and regulation (reference wiring, genes placed by orthology)
- Key: -> activation, -| inhibition, => induced expression, =| repressed expression, --- binding, -+- dissociation, ..> indirect effect, -/- lost interaction, ... state change.
- Orthophosphate is linked to senX3 (relation type not given)
- senX3 -> regX1 (phosphorylation)
- regX1 => pstS3; senX3
- mprB -> mprA1 (phosphorylation)
- mprA1 => degP/htrA1
- CO is linked to dosT/devS (relation type not given)
- dosT/devS -> devR1/devR3 (phosphorylation)
- Nitric oxide is linked to dosT/devS (relation type not given)
- mtrB -> mtrA (phosphorylation)
- mtrA => dnaA
- glnD -> glnB

## Genes
- pld (GCWB2_14385): Phospholipase D precursor [K01113; EC 3.1.3.1]
- phoD (GCWB2_08155): Alkaline phosphatase D precursor [K01113; EC 3.1.3.1]
- senX3 (GCWB2_04765): Signal-transduction histidine kinase senX3 [K07768; EC 2.7.13.3]
- regX1 (GCWB2_04770): Sensory transduction protein regX3 [K07776]
- pstS3 (GCWB2_19760): Phosphate-binding protein PstS 3 precursor [K02040]
- htrA2 (GCWB2_09120): Serine protease Do-like HtrA [K04771; EC 3.4.21.107]
- ctaA (GCWB2_13415): Heme A synthase [K02259; EC 1.17.99.9]
- mprB (GCWB2_07155): Signal transduction histidine-protein kinase/phosphatase MprB [K07653; EC 2.7.13.3]
- mprA1 (GCWB2_07150): Response regulator MprA [K07669]
- degP (GCWB2_17590): Periplasmic serine endoprotease DegP precursor [K08372; EC 3.4.21.-]
- htrA1 (GCWB2_07160): Putative serine protease HtrA [K08372; EC 3.4.21.-]
- mtrB (GCWB2_18535): Sensor histidine kinase MtrB [K07654; EC 2.7.13.3]
- mtrA (GCWB2_18540): DNA-binding response regulator MtrA [K07670]
- dnaA (GCWB2_00005): Chromosomal replication initiator protein DnaA [K02313]
- GCWB2_17905: putative periplasmic iron-binding protein precursor [K11601]
- yusV2 (GCWB2_17910): putative siderophore transport system ATP-binding protein YusV [K11603; EC 7.2.2.5]
- mntB (GCWB2_17915): Manganese transport system membrane protein MntB [K11602]
- GCWB2_12565: D-alanyl-D-alanine carboxypeptidase [K07260; EC 3.4.17.14]
- citE1 (GCWB2_00280): Citrate lyase subunit beta [K01644; EC 4.1.3.34]
- mcl3 (GCWB2_22115): (3S)-malyl-CoA thioesterase [K01644; EC 4.1.3.34]
- mcl1 (GCWB2_06185): (3S)-malyl-CoA thioesterase [K01644; EC 4.1.3.34]
- citE2 (GCWB2_06975): Citrate lyase subunit beta-like protein [K01644; EC 4.1.3.34]
- GCWB2_02760: NAD-dependent malic enzyme [K00027; EC 1.1.1.38]
- narL1 (GCWB2_00535): putative transcriptional regulatory protein NarL [K07684]
- dosT (GCWB2_14640): Hypoxia sensor histidine kinase response regulator DosT [K07682; EC 2.7.13.3]
- devS (GCWB2_08240): Redox sensor histidine kinase response regulator DevS [K07682; EC 2.7.13.3]
- devR1 (GCWB2_08235): Transcriptional regulatory protein DevR (DosR) [K07695]
- devR3 (GCWB2_14590): Transcriptional regulatory protein DevR (DosR) [K07695]
- GCWB2_02575: Putative conjugal transfer protein [K02283; EC 7.4.2.8]
- GCWB2_02580: hypothetical protein [K12510]
- glnD (GCWB2_14925): Bifunctional uridylyltransferase/uridylyl-removing enzyme [K00990; EC 2.7.7.59]
- glnB (GCWB2_14930): Nitrogen regulatory protein P-II [K04751]
- glnA5 (GCWB2_22990): Glutamine synthetase [K01915; EC 6.3.1.2]
- glnT (GCWB2_23590): Glutamine synthetase 3 [K01915; EC 6.3.1.2]
- glnA1 (GCWB2_06660): Glutamine synthetase [K01915; EC 6.3.1.2]
- glnA2 (GCWB2_15965): Glutamine synthetase 1 [K01915; EC 6.3.1.2]
- glnA3 (GCWB2_15995): putative glutamine synthetase 2 [K01915; EC 6.3.1.2]
- glnA4 (GCWB2_16695): Glutamine synthetase [K01915; EC 6.3.1.2]
- caiD10 (GCWB2_17405): Carnitinyl-CoA dehydratase [K00626; EC 2.3.1.9]
- fadI2 (GCWB2_22040): 3-ketoacyl-CoA thiolase [K00626; EC 2.3.1.9]
- GCWB2_09515: putative acetyl-CoA acetyltransferase [K00626; EC 2.3.1.9]
- fadA9 (GCWB2_22335): Putative acyltransferase [K00626; EC 2.3.1.9]
- fadA2 (GCWB2_01965): Putative acyltransferase [K00626; EC 2.3.1.9]
- paaJ1 (GCWB2_02155): 3-oxoadipyl-CoA/3-oxo-5,6-dehydrosuberyl-CoA thiolase [K00626; EC 2.3.1.9]
- GCWB2_02240: putative acetyl-CoA acyltransferase [K00626; EC 2.3.1.9]
- GCWB2_02250: acetyl-CoA acetyltransferase [K00626; EC 2.3.1.9]
- GCWB2_19925: acetyl-CoA acetyltransferase [K00626; EC 2.3.1.9]
- fadA8 (GCWB2_19945): Putative acyltransferase [K00626; EC 2.3.1.9]
- pcaF (GCWB2_20045): Beta-ketoadipyl-CoA thiolase [K00626; EC 2.3.1.9]
- GCWB2_03185: acetyl-CoA acetyltransferase [K00626; EC 2.3.1.9]
- thlA2 (GCWB2_07565): Acetyl-CoA acetyltransferase [K00626; EC 2.3.1.9]
- GCWB2_11735: acetyl-CoA acetyltransferase [K00626; EC 2.3.1.9]
- fadA7 (GCWB2_11895): 3-ketoacyl-CoA thiolase [K00626; EC 2.3.1.9]
- fadA4 (GCWB2_08055): 3-ketoacyl-CoA thiolase [K00626; EC 2.3.1.9]
- bktB1 (GCWB2_20700): Beta-ketothiolase BktB [K00626; EC 2.3.1.9]
- bktB2 (GCWB2_20935): Beta-ketothiolase BktB [K00626; EC 2.3.1.9]
- dctA (GCWB2_15195): Aerobic C4-dicarboxylate transport protein [K11103]
- crp (GCWB2_02510): cAMP receptor protein [K10914]
- glsA1 (GCWB2_05445): Glutaminase [K01425; EC 3.5.1.2]
- glsA2 (GCWB2_09495): Glutaminase 1 [K01425; EC 3.5.1.2]
- appC (GCWB2_04480): Cytochrome bd-II ubiquinol oxidase subunit 1 [K00425; EC 7.1.1.7]
- cydB (GCWB2_04485): Cytochrome bd-I ubiquinol oxidase subunit 2 [K00426; EC 7.1.1.7]
- wzb (GCWB2_05085): Low molecular weight protein-tyrosine-phosphatase wzb [K25307; EC 3.1.3.48]
- ptpA (GCWB2_16050): putative low molecular weight protein-tyrosine-phosphatase [K25307; EC 3.1.3.48]
